Path2Models BMID000000141357: Glutathione metabolism
Organism: Methylovorus sp. (strain MP688)
14 reactions and 17 genes.
The model assigns no subsystems; reactions are grouped by the KEGG pathway of their KEGG reaction, so a group may be only a fragment of its pathway. Arrows are two-way because the pipeline did not curate directions.

reaction | equation | compartment | EC | gene rule | PMID
MNXR2793_i: 6-phospho-D-gluconate:NADP+ 2-oxidoreductase (decarboxylating) | CO(2) + D-ribulose 5-phosphate(2-) + NADPH <-> 6-phosphonatooxy-D-gluconate + NADP(+) | intracellular | 1.1.1.-, 1.1.1.44 | MPQ_1149 or MetaCyc_GHJT_1149_MONOMER | -
MNXR2456_i: D-glucose-6-phosphate:NADP+ 1-oxidoreductase | H(+) + 6-O-phosphono-D-glucono-1,5-lactone + NADPH <-> NADP(+) + beta-D-glucose 6-phosphate(2-) | intracellular | 1.1.1.49 | MPQ_1148 or MetaCyc_GHJT_1148_MONOMER | -
MNXR31729_i: Isocitrate:NADP+ oxidoreductase (decarboxylating) | CO(2) + 2-oxoglutarate + NADPH <-> NADP(+) + isocitrate(3-) | intracellular | 1.1.1.42 | MPQ_0615 | -
MNXR2826_i: glutathione:NADP+ oxidoreductase | H(+) + glutathione disulfide(2-) + NADPH <-> NADP(+) + 2 glutathione | intracellular | 1.6.4.2, 1.8.1.7 | MetaCyc_GHJT_690_MONOMER | -
MNXR2828_i: glutathione:hydrogen-peroxide oxidoreductase | hydrogen peroxide + 2 glutathione <-> glutathione disulfide(2-) + 2 H2O | intracellular | 1.11.1.9 | MPQ_1669 or MetaCyc_GHJT_1669_MONOMER | -
MNXR59453_i: glutathione:lipid-hydroperoxide oxidoreductase | lipid + glutathione disulfide(2-) + 2 H2O <-> alkyl hydroperoxide + 2 glutathione | intracellular | 1.11.1.12 | MetaCyc_GHJT_1669_MONOMER | -
MNXR2832_i: gamma-L-glutamyl-L-cysteine:glycine ligase (ADP-forming) | H(+) + glutathione + ADP + phosphate <-> glycine + ATP + L-gamma-glutamyl-L-cysteinate(1-) | intracellular | 6.3.2.3 | MPQ_2530 or MetaCyc_GHJT_2530_MONOMER | -
MNXR32879_i: L-glutamate:L-cysteine gamma-ligase (ADP-forming) | H(+) + L-gamma-glutamyl-L-cysteinate(1-) + ADP + phosphate <-> ATP + L-cysteine zwitterion + L-glutamate | intracellular | 6.3.2.2 | MPQ_2529 or MetaCyc_GHJT_2529_MONOMER | -
MNXR718_i: L-cysteinylglycine dipeptidase | H2O + L-cysteinylglycine <-> glycine + L-cysteine zwitterion | intracellular | 3.4.11.1, 3.4.11.2, 3.4.11.23, 3.4.13.-, 3.4.13.18, 3.4.13.3 | MPQ_0251 or MPQ_0693 | -
MNXR15854_i: R04951 | H2O + R-S-Cysteinylglycine <-> S-alkyl-L-cysteine + glycine | intracellular | 3.4.11.1, 3.4.11.2, 3.4.11.23, 3.4.13.- | MPQ_0251 or MPQ_0693 | -
MNXR51629_i: RX:glutathione R-transferase | hexyl group + R-S-Glutathione <-> glutathione + RX | intracellular | 2.5.1.18 | MPQ_0638 | -
MNXR4895_i: S-adenosylmethioninamine:spermidine 3-aminopropyltransferase | H(+) + 5'-S-methyl-5'-thioadenosine + spermine(4+) <-> spermidine(3+) + S-adenosylmethioninaminium | intracellular | 2.5.1.16, 2.5.1.22 | MPQ_0930 | -
MNXR4892_i: S-adenosylmethioninamine:putrescine 3-aminopropyltransferase | H(+) + spermidine(3+) + 5'-S-methyl-5'-thioadenosine <-> putrescine + S-adenosylmethioninaminium | intracellular | 2.5.1.16 | MPQ_0930 or MetaCyc_GHJT_930_MONOMER | -
MNXR60752_i: S-adenosylmethioninamine:cadaverine 3-aminopropyltransferase | H(+) + 5'-S-methyl-5'-thioadenosine + aminopropylcadaverine <-> S-adenosylmethioninaminium + cadaverine | intracellular | 2.5.1.16 | MPQ_0930 | -